Pathway: Homologous recombination - Corylus avellana (European hazelnut)
KEGG pathway cave03440
Organism: Corylus avellana (European hazelnut) (Eukaryotes > Plants > Eudicots > Birch family)
Projected from a reference pathway through KEGG orthologs, so not all of it need apply to this organism.
Class: Genetic Information Processing > Replication and repair

Homologous recombination (HR) is essential for the accurate repair of DNA double-strand breaks (DSBs), potentially lethal lesions. HR takes place in the late S-G2 phase of the cell cycle and involves the generation of a single-stranded region of DNA, followed by strand invasion, formation of a Holliday junction, DNA synthesis using the intact strand as a template, branch migration and resolution. It is investigated that RecA/Rad51 family proteins play a central role. The breast cancer susceptibility protein Brca2 and the RecQ helicase BLM (Bloom syndrome mutated) are tumor suppressors that maintain genome integrity, at least in part, through HR.

Interactions and regulation (reference wiring, genes placed by orthology):
* RAD50 binds MRE11.
* RAD50 is linked to NBS1 (relation type not given).
* 132189129 [BRIP1] binds MEI1/132171163 [TOPBP1].
* 132184685 [BABAM]/132184981 [BABAM] binds 132189927 [BRE] and 132187439 [BRCC3].
* 132192053 [BRCA2] binds 132184597 [SHFM1].

Genes:
* 132161621: replication protein [K10740]
* RAD51B (132164222): DNA repair protein RAD51 homolog 2 isoform X1 [K10869]
* RAD51D (132164405): DNA repair protein RAD51 homolog 4 [K10871]
* RECA2 (132165391): DNA repair protein recA homolog 3, mitochondrial [K03553]
* TOP3A (132165455): DNA topoisomerase 3-alpha isoform X1 [K03165; EC 5.6.2.1]
* RECQL3 (132165472): ATP-dependent DNA helicase Q-like 3 [K10901; EC 5.6.2.4]
* RPA1A (132165585): replication protein [K07466]
* 132165772: DNA polymerase delta catalytic subunit [K02327; EC 2.7.7.7]
* BARD1 (132165998): BRCA1-associated RING domain protein 1 [K10683]
* 132166022: crossover junction endonuclease EME1B-like isoform X1 [K10882; EC 3.1.22.-]
* RAD51 (132166269): DNA repair protein RAD51 homolog [K04482]
* POLD4 (132167061): uncharacterized protein LOC132167061 [K03505]
* 132170620: protein CHROMATIN REMODELING 35-like [K10875; EC 5.6.2.-]
* 132171163: BRCT domain-containing protein At4g02110 isoform X1 [K10728]
* BRCA1 (132171250): protein BREAST CANCER SUSCEPTIBILITY 1 homolog isoform X1 [K10683]
* 132173512: DNA polymerase I B, chloroplastic/mitochondrial-like [K02335; EC 2.7.7.7]
* 132173840: replication protein [K07466]
* MRE11 (132173913): double-strand break repair protein MRE11 isoform X1 [K10865]
* 132174551: DNA polymerase I A, chloroplastic/mitochondrial-like [K02335; EC 2.7.7.7]
* POLD3 (132175142): LOW QUALITY PROTEIN: uncharacterized protein LOC132175142 [K03504]
* RPA70B (132175262): replication protein [K07466]
* 132175341: replication protein [K10740]
* 132175385: replication protein [K10740]
* 132175410: replication protein [K10740]
* RECA1 (132175825): DNA repair protein recA homolog 1, chloroplastic isoform X1 [K03553]
* ATM (132176378): LOW QUALITY PROTEIN: serine/threonine-protein kinase ATM [K04728; EC 2.7.11.1]
* 132176595: SNF2 domain-containing protein CLASSY 4-like [K10875; EC 5.6.2.-]
* RAD50 (132177457): DNA repair protein RAD50 isoform X1 [K10866; EC 3.6.-.-]
* 132177513: ATP-dependent DNA helicase homolog RECG, chloroplastic isoform X1 [K03655; EC 5.6.2.4]
* 132178526: DNA topoisomerase 3-beta isoform X1 [K03165; EC 5.6.2.1]
* RAD54 (132179068): protein CHROMATIN REMODELING 25 [K10875; EC 5.6.2.-]
* XRCC2 (132179354): DNA repair protein XRCC2 homolog isoform X1 [K10879]
* NBS1 (132183394): nibrin homolog [K10867]
* MEI1 (132184545): uncharacterized protein LOC132184545 isoform X1 [K10728]
* 132184597: protein DSS1 HOMOLOG ON CHROMOSOME V-like [K10881]
* 132184685: uncharacterized protein LOC132184685 [K20776]
* 132184761: single-stranded DNA-binding protein, mitochondrial [K03111]
* 132184981: uncharacterized protein LOC132184981 [K20776]
* 132187439: uncharacterized protein LOC132187439 isoform X1 [K11864; EC 3.4.19.-]
* 132187543: SNF2 domain-containing protein CLASSY 1-like [K10875; EC 5.6.2.-]
* RAD51C (132187783): DNA repair protein RAD51 homolog 3 isoform X1 [K10870]
* 132188089: LOW QUALITY PROTEIN: ATP-dependent DNA helicase Q-like 4A [K10901; EC 5.6.2.4]
* 132189129: LOW QUALITY PROTEIN: uncharacterized protein LOC132189129 [K15362; EC 5.6.2.3]
* 132189251: protein CHROMATIN REMODELING 35-like [K10875; EC 5.6.2.-]
* RPA2 (132189834): replication protein [K10739]
* 132189927: uncharacterized protein LOC132189927 isoform X1 [K12173]
* XRCC3 (132190180): DNA repair protein XRCC3 homolog [K10880]
* RPA32B (132190458): replication protein [K10739]
* MUS81 (132190951): crossover junction endonuclease MUS81 isoform X1 [K08991; EC 3.1.22.-]
* POLD2 (132191920): DNA polymerase delta small subunit [K02328]
* 132192053: protein BREAST CANCER SUSCEPTIBILITY 2 homolog [K08775]
